AMP biosynthesis via salvage pathway in Spirosoma endbachense

Class: Purine metabolism. Proteins placed by automatic annotation (unreviewed entries).

Sub-pathway: AMP from ADP
Step 1 of 1: adenylate kinase (EC 2.7.4.3). Genes: adk (GJR95_27030, A0A6P1W340)
  AMP + ATP = 2 ADP [RHEA:12973]
